MapMan bin: Nutrient uptake > nitrogen assimilation > systemic nitrogen signalling > signalling polypeptide (CEP)
Species: Beta vulgaris subsp. vulgaris
Database: MapMan bin assignment (MapMan store resource 534)
Identifier: 25.1.1.1
Parent bin: Nutrient uptake > nitrogen assimilation > systemic nitrogen signalling

Genes assigned to this bin (2):
- bv5_102320_zszn
- bv6_134380_dtta
